Pathway: Biosynthesis of various antibiotics - Nostocales cyanobacterium HT-58-2
KEGG pathway ncn00998
Organism: Nostocales cyanobacterium HT-58-2 (Prokaryotes > Bacteria > Cyanobacteriota > unclassified Nostocales)
Genes are placed on KEGG's reference pathway by orthology. The organism may not use every step.
Class: Metabolism > Biosynthesis of other secondary metabolites

[Reactions]
* Anthraniloyl-CoA => 2-Methylquinolin-4-ol. Anthraniloyl-CoA + 2 Malonyl-CoA <=> 2-Methylquinolin-4-ol + 3 CO2 + 3 CoA (R12049, EC 2.3.1.-). Catalysed by acyl carrier protein: BZZ01_13240.
* Phosphoenolpyruvate <=> 3-Phosphonopyruvate (R00661, EC 5.4.2.9). Catalysed by phosphoenolpyruvate phosphomutase: BZZ01_05235.
* 3-Phosphonopyruvate => Phosphonoacetaldehyde. 3-Phosphonopyruvate <=> Phosphonoacetaldehyde + CO2 (R04053, EC 4.1.1.82). Catalysed by phosphonopyruvate decarboxylase: BZZ01_05230.
